Organism: Homo sapiens
Evidence: text mining, prediction, high-throughput screens or automatic expansion of pathway diagrams; not curated as such by hand

Text-mined or predicted regulation:
- ESR1 (Estrogen receptor) regulates transcription of [this gene product] [HTRIdb, PAZAR, DoRothEA confidence D; PMID 18414489]
- Transcription factors without a cited paper, each regulates transcription of [this gene product]: BCL3, EBF1, MYC, TCF12 [ENCODE-proximal]; CTCF, EGR1, FOS, FOXA1, PRDM14, SOX2, STAT1, TFAP2C [PAZAR, DoRothEA confidence D]; ETS1 [ARACNe-GTEx, PAZAR, DoRothEA confidence D]; HNF4A [HOCOMOCO, PAZAR, DoRothEA confidence C]; RUNX1 [ARACNe-GTEx, HOCOMOCO, JASPAR, PAZAR, DoRothEA confidence B]

Target: FCMR
Identifier: O60667
Protein name: Immunoglobulin mu Fc receptor